A KEGG organism pathway
Organism: Caproicibacter fermentans (Prokaryotes > Bacteria > Clostridia > Caproicibacter)
The steps and any description are KEGG's general ones. This genome's genes are matched to them by orthology.

Reactions:
  L-Tyrosine <=> 3-(4-Hydroxyphenyl)pyruvate. L-Tyrosine + 2-Oxoglutarate <=> 3-(4-Hydroxyphenyl)pyruvate + L-Glutamate (R00734, EC 2.6.1.9). Catalysed by histidinol-phosphate aminotransferase: hisC (HCR03_02255).
  Prephenate => 3-(4-Hydroxyphenyl)pyruvate. Prephenate + NAD+ <=> 3-(4-Hydroxyphenyl)pyruvate + CO2 + NADH + H+ (R01728, EC 1.3.1.12). Catalysed by prephenate dehydrogenase: HCR03_10505.

Compounds on the reference map, across all species:
L-Tyrosine; L-Proline; Prephenate; 3-(4-Hydroxyphenyl)pyruvate; Coumermycin A1; Novobiocin; Clorobiocin; 3-Dimethylallyl-4-hydroxyphenylpyruvate; 3-Dimethylallyl-4-hydroxymandelic acid; 3-Dimethylallyl-4-hydroxybenzoate; 3-Dimethylallyl-4-hydroxybenzaldehyde; 3-Dimethylallyl-beta-hydroxy-L-tyrosyl-[pcp]; L-Tyrosyl-[pcp]; beta-Hydroxy-L-tyrosyl-[pcp]; beta-Keto-L-tyrosyl-[pcp]; 2-Hydroxy-beta-keto-L-tyrosyl-[pcp]; 3-Amino-4,7-dihydroxycoumarin; 3-Amino-4,7-dihydroxy-8-chlorocoumarin; L-Prolyl-[pcp]; Chlorobiocic acid; Novclobiocin 105; Novclobiocin 104; Novobiocic acid; Demethyldecarbamoylnovobiocin; Decarbamoylnovobiocin; 3-Methylpyrrole-2,4-dicarboxylic acid; Coumermic acid; Coumermycin D; dTDP-5-dimethyl-L-lyxose; Pyrrole-2-carbonyl-[pcp]; 8-Demethylnovobiocic acid; 5-[[(4,7-Dihydroxy-2-oxo-2H-1-benzopyran-3-yl)amino]carbonyl]-4-methyl-1H-pyrrole-3-carboxylate

The pathway described above: Novobiocin biosynthesis - Caproicibacter fermentans
KEGG pathway cfem00401
Class: Metabolism > Biosynthesis of other secondary metabolites

Drugs:
  Coumermycin (USAN)

Related pathways:
  Arginine and proline metabolism; Phenylalanine, tyrosine and tryptophan biosynthesis; Polyketide sugar unit biosynthesis
